Organism: Tamilnaduibacter salinus. Proteins placed by automatic annotation (unreviewed entries).

Sub-pathway: 5-aminolevulinate from L-glutamyl-tRNA(Glu)
Step 1 of 2: glutamyl-tRNA reductase (EC 1.2.1.70). Genes: hemA (CF392_01945, A0A2A2I7E1)
  (S)-4-amino-5-oxopentanoate + tRNA(Glu) + NADP(+) = L-glutamyl-tRNA(Glu) + NADPH + H(+) [RHEA:12344]
Step 2 of 2: glutamate-1-semialdehyde 2,1-aminomutase (EC 5.4.3.8). Genes: hemL (CF392_00100, A0A2A2I857)
  (S)-4-amino-5-oxopentanoate = 5-aminolevulinate [RHEA:14265]

Sub-pathway: coproporphyrinogen-III from 5-aminolevulinate
Step 1 of 4: porphobilinogen synthase (EC 4.2.1.24). Genes: CF392_09875 (A0A2A2I2X4)
  2 5-aminolevulinate = porphobilinogen + 2 H2O + H(+) [RHEA:24064]
Step 2 of 4: hydroxymethylbilane synthase (EC 2.5.1.61). Genes: hemC (CF392_10885, A0A2A2I2Q0)
  4 porphobilinogen + H2O = hydroxymethylbilane + 4 NH4(+) [RHEA:13185]
Step 3 of 4: uroporphyrinogen-III synthase (EC 4.2.1.75). Genes: CF392_10880 (A0A2A2I2A3)
  hydroxymethylbilane = uroporphyrinogen III + H2O [RHEA:18965]
Step 4 of 4: uroporphyrinogen decarboxylase (EC 4.1.1.37). Genes: hemE (CF392_08620, A0A2A2I1K2)
  uroporphyrinogen III + 4 H(+) = coproporphyrinogen III + 4 CO2 [RHEA:19865]

Sub-pathway: protoporphyrinogen-IX from coproporphyrinogen-III (O2 route)
Step 1 of 1: coproporphyrinogen oxidase (EC 1.3.3.3). Genes: hemF (CF392_03575, A0A2A2I683)
  coproporphyrinogen III + O2 + 2 H(+) = protoporphyrinogen IX + 2 CO2 + 2 H2O [RHEA:18257]

Sub-pathway: protoporphyrin-IX from protoporphyrinogen-IX
Step 1 of 1. Genes: CF392_00085 (A0A2A2I8W3)
  protoporphyrinogen IX + 3 A = protoporphyrin IX + 3 AH2 [RHEA:62000]

Pathway: protoporphyrin-IX biosynthesis (porphyrin-containing compound metabolism) in Tamilnaduibacter salinus.
